Protein modification > glycosylation > O-linked glycosylation > serine/threonine O-linked glycosylation > O-fucosyltransferase (OFT1)
Daucus carota, MapMan bin assignment (PLAZA 5.0)

Identifier: 18.1.2.2.3
Parent bin: Protein modification > glycosylation > O-linked glycosylation > serine/threonine O-linked glycosylation

Genes assigned to this bin (1):
- DCAR_003796
